RNA processing > organelle machinery > RNA modification > C-to-U RNA editing > RNA editing factor (OZ)
Arabidopsis thaliana, MapMan bin assignment (PLAZA 5.0)

Identifier: 16.11.3.3.3
Parent bin: RNA processing > organelle machinery > RNA modification > C-to-U RNA editing

Genes assigned to this bin (4):
- AT1G48570 (zinc finger (Ran-binding) family protein)
- AT1G55040 (zinc finger (Ran-binding) family protein)
- AT1G70650 (Ran BP2/NZF zinc finger-like superfamily protein)
- VAR3 (zinc finger (Ran-binding) family protein)
